MapMan bin: Lipid metabolism > lipid trafficking > endoplasmic reticulum-plastid lipid transfer > phospholipid transverse translocation > phospholipid scramblase
Species: Elaeis guineensis
Database: MapMan bin assignment (PLAZA 5.0)
Identifier: 5.8.2.1.2
Parent bin: Lipid metabolism > lipid trafficking > endoplasmic reticulum-plastid lipid transfer > phospholipid transverse translocation

Genes assigned to this bin (1):
- p5.00_sc00129_p0005
